N-acetylneuraminate metabolism in Pogona vitticeps

Class: Amino-sugar metabolism. Proteins placed by automatic annotation (unreviewed entries).

Member: N-acylneuraminate cytidylyltransferase (EC 2.7.7.43). Genes: CMAS (A0A6J0VDE1)
  an N-acylneuraminate + CTP = a CMP-N-acyl-beta-neuraminate + diphosphate [RHEA:11344]
Other members. Genes: LOC110072915 (A0A6J0SQZ2)
